Organism: Mus musculus (translated from human by orthology)
Evidence: text mining, prediction, high-throughput screens or automatic expansion of pathway diagrams; not curated as such by hand

Text-mined or predicted regulation:
1. Transcription factors without a cited paper, each regulates transcription of [this gene product]: Cebpa, Ctcf, E2f4, Ets1, Foxa1, Foxp1, Hnf4a, Sox2, Stat1, Tal1, Tfap2c [PAZAR, DoRothEA confidence D]

Target: Ak3
Identifier: Q9WTP7
Protein name: GTP:AMP phosphotransferase AK3, mitochondrial